Pathway: Lipoic acid metabolism - Bacillus wiedmannii
KEGG pathway bwd00785
Organism: Bacillus wiedmannii (Prokaryotes > Bacteria > Bacilli > Bacillus)
The steps and any description are KEGG's general ones. This genome's genes are matched to them by orthology.
Class: Metabolism > Metabolism of cofactors and vitamins

## Pyruvate oxidation, pyruvate => acetyl-CoA (module M00307, complete in this genome)
1. Pyruvate + Thiamin diphosphate => 2-(alpha-Hydroxyethyl)thiamine diphosphate. Pyruvate + Thiamin diphosphate <=> 2-(alpha-Hydroxyethyl)thiamine diphosphate + CO2 (R00014, EC 1.2.4.1). Catalysed by pyruvate dehydrogenase E1 component subunit alpha: pdhA (CT694_21360); pyruvate dehydrogenase E1 component subunit beta: CT694_21355.
2. 2-(alpha-Hydroxyethyl)thiamine diphosphate + Enzyme N6-(lipoyl)lysine <=> [Dihydrolipoyllysine-residue acetyltransferase] S-acetyldihydrolipoyllysine + Thiamin diphosphate (R03270, EC 1.2.4.1). Catalysed by pyruvate dehydrogenase E1 component subunit alpha: pdhA; pyruvate dehydrogenase E1 component subunit beta: CT694_21355.
3. [Dihydrolipoyllysine-residue acetyltransferase] S-acetyldihydrolipoyllysine => Acetyl-CoA + Enzyme N6-(dihydrolipoyl)lysine. Acetyl-CoA + Enzyme N6-(dihydrolipoyl)lysine <=> CoA + [Dihydrolipoyllysine-residue acetyltransferase] S-acetyldihydrolipoyllysine (R02569, EC 2.3.1.12). Catalysed by pyruvate dehydrogenase E2 component (dihydrolipoyllysine-residue acetyltransferase): CT694_14785, CT694_21350.
- Alternative to steps 1-3: Pyruvate => Acetyl-CoA. Pyruvate + CoA + NAD+ <=> Acetyl-CoA + CO2 + NADH + H+ (R00209, EC 1.2.1.104). Catalysed by pyruvate dehydrogenase E1 component subunit alpha: pdhA; pyruvate dehydrogenase E1 component subunit beta: CT694_21355; dihydrolipoyl dehydrogenase: lpdA (CT694_14780), lpdA (CT694_21345), lpdA (CT694_22410); pyruvate dehydrogenase E2 component (dihydrolipoyllysine-residue acetyltransferase): CT694_14785, CT694_21350.
4. Enzyme N6-(dihydrolipoyl)lysine <=> Enzyme N6-(lipoyl)lysine. Enzyme N6-(dihydrolipoyl)lysine + NAD+ <=> Enzyme N6-(lipoyl)lysine + NADH + H+ (R07618, EC 1.8.1.4). Catalysed by dihydrolipoyl dehydrogenase: lpdA.

## Glycine cleavage system (module M00621, complete in this genome)
1. Glycine + Lipoylprotein <=> [Protein]-S8-aminomethyldihydrolipoyllysine + CO2 (R03425, EC 1.4.4.2). Catalysed by glycine cleavage system P protein (glycine dehydrogenase) subunit 1: CT694_22755; glycine cleavage system P protein (glycine dehydrogenase) subunit 2: CT694_22750.
2. [Protein]-S8-aminomethyldihydrolipoyllysine + Tetrahydrofolate <=> Dihydrolipoylprotein + 5,10-Methylenetetrahydrofolate + Ammonia (R04125, EC 2.1.2.10). Catalysed by glycine cleavage system T protein (aminomethyltransferase): gcvT (CT694_22760).
3. Dihydrolipoylprotein <=> Lipoylprotein. Dihydrolipoylprotein + NAD+ <=> Lipoylprotein + NADH + H+ (R03815, EC 1.8.1.4). Catalysed by dihydrolipoyl dehydrogenase: lpdA.
4. From the substrate of step 2: Glycine + Tetrahydrofolate => Ammonia + 5,10-Methylenetetrahydrofolate. Glycine + Tetrahydrofolate + NAD+ <=> 5,10-Methylenetetrahydrofolate + Ammonia + CO2 + NADH + H+ (R01221, EC 1.4.1.27). Catalysed by glycine cleavage system P protein (glycine dehydrogenase) subunit 1: CT694_22755; glycine cleavage system P protein (glycine dehydrogenase) subunit 2: CT694_22750; dihydrolipoyl dehydrogenase: lpdA; glycine cleavage system T protein (aminomethyltransferase): gcvT; glycine cleavage system H protein: gcvH (CT694_26690).

## Lipoic acid biosynthesis, animals and bacteria, octanoyl-ACP => dihydrolipoyl-H => dihydrolipoyl-E2 (module M00883, complete in this genome)
1. Octanoyl-[acp] => [Glycine cleavage system H]-N6-octanoyl-L-lysine. Octanoyl-[acp] + Glycine cleavage system H <=> [Glycine cleavage system H]-N6-octanoyl-L-lysine + Acyl-carrier protein (R12428, EC 2.3.1.181). Catalysed by lipoyl(octanoyl) transferase: CT694_22660.
2. [Glycine cleavage system H]-N6-octanoyl-L-lysine => Dihydrolipoylprotein. [Glycine cleavage system H]-N6-octanoyl-L-lysine + [Fe-S] cluster scaffold protein carrying a [4Fe-4S]2+ cluster + 2 S-Adenosyl-L-methionine + 2 Reduced [2Fe-2S] ferredoxin + 8 H+ <=> Dihydrolipoylprotein + [Fe-S] cluster scaffold protein + 2 Hydrogen sulfide + 4 Fe2+ + 2 L-Methionine + 2 5'-Deoxyadenosine + 2 Oxidized [2Fe-2S] ferredoxin (R12424, EC 2.8.1.8). Catalysed by lipoyl synthase: lipA (CT694_26590).
3. Dihydrolipoylprotein => Enzyme N6-(dihydrolipoyl)lysine. Dihydrolipoylprotein + Lipoyl-carrier protein E2 <=> Glycine cleavage system H + Enzyme N6-(dihydrolipoyl)lysine (R12432, EC 2.3.1.204). Catalysed by lipoyl-[GcvH]:protein N-lipoyltransferase: CT694_28940.

## Further reactions
- [Lipoyl-carrier protein E2]-N6-octanoyl-L-lysine => Enzyme N6-(dihydrolipoyl)lysine. [Lipoyl-carrier protein E2]-N6-octanoyl-L-lysine + [Fe-S] cluster scaffold protein carrying a [4Fe-4S]2+ cluster + 2 S-Adenosyl-L-methionine + 2 Reduced [2Fe-2S] ferredoxin + 8 H+ <=> Enzyme N6-(dihydrolipoyl)lysine + [Fe-S] cluster scaffold protein + 2 Hydrogen sulfide + 4 Fe2+ + 2 L-Methionine + 2 5'-Deoxyadenosine + 2 Oxidized [2Fe-2S] ferredoxin (R12423, EC 2.8.1.8). Catalysed by lipoyl synthase: lipA.
- Links Enzyme N6-(dihydrolipoyl)lysine + 2-Methylpropanoyl-CoA and [Dihydrolipoyllysine-residue (2-methylpropanoyl)transferase] S-(2-methylpropanoyl)dihydrolipoyllysine. 2-Methylpropanoyl-CoA + Enzyme N6-(dihydrolipoyl)lysine <=> CoA + [Dihydrolipoyllysine-residue (2-methylpropanoyl)transferase] S-(2-methylpropanoyl)dihydrolipoyllysine (R02662, EC 2.3.1.168). Catalysed by 2-oxoisovalerate dehydrogenase E2 component (dihydrolipoyl transacylase): CT694_22395.
- Links Enzyme N6-(dihydrolipoyl)lysine + (S)-2-Methylbutanoyl-CoA and [Dihydrolipoyllysine-residue (2-methylpropanoyl)transferase] S-(2-methylbutanoyl)dihydrolipoyllysine. (S)-2-Methylbutanoyl-CoA + Enzyme N6-(dihydrolipoyl)lysine <=> CoA + [Dihydrolipoyllysine-residue (2-methylpropanoyl)transferase] S-(2-methylbutanoyl)dihydrolipoyllysine (R03174, EC 2.3.1.168). Catalysed by 2-oxoisovalerate dehydrogenase E2 component (dihydrolipoyl transacylase): CT694_22395.
- Links Enzyme N6-(dihydrolipoyl)lysine + 3-Methylbutanoyl-CoA and [Dihydrolipoyllysine-residue (2-methylpropanoyl)transferase] S-(3-methylbutanoyl)dihydrolipoyllysine. 3-Methylbutanoyl-CoA + Enzyme N6-(dihydrolipoyl)lysine <=> CoA + [Dihydrolipoyllysine-residue (2-methylpropanoyl)transferase] S-(3-methylbutanoyl)dihydrolipoyllysine (R04097, EC 2.3.1.168). Catalysed by 2-oxoisovalerate dehydrogenase E2 component (dihydrolipoyl transacylase): CT694_22395.
- 2-Oxoglutarate + Thiamin diphosphate => 3-Carboxy-1-hydroxypropyl-ThPP. 2-Oxoglutarate + Thiamin diphosphate <=> 3-Carboxy-1-hydroxypropyl-ThPP + CO2 (R00621, EC 1.2.4.2). Catalysed by 2-oxoglutarate dehydrogenase E1 component: CT694_06820.
- 3-Carboxy-1-hydroxypropyl-ThPP + Enzyme N6-(lipoyl)lysine <=> [Dihydrolipoyllysine-residue succinyltransferase] S-succinyldihydrolipoyllysine + Thiamin diphosphate (R03316, EC 1.2.4.2). Catalysed by 2-oxoglutarate dehydrogenase E1 component: CT694_06820.
- Links Thiamin diphosphate + 3-Methyl-2-oxobutanoic acid and 2-Methyl-1-hydroxypropyl-ThPP. 3-Methyl-2-oxobutanoic acid + Thiamin diphosphate <=> 2-Methyl-1-hydroxypropyl-ThPP + CO2 (R07599, EC 1.2.4.4). Catalysed by 2-oxoisovalerate dehydrogenase E1 component subunit alpha: CT694_22405; 2-oxoisovalerate dehydrogenase E1 component subunit beta: CT694_22400.
- Links 2-Methyl-1-hydroxypropyl-ThPP + Enzyme N6-(lipoyl)lysine and Thiamin diphosphate + [Dihydrolipoyllysine-residue (2-methylpropanoyl)transferase] S-(2-methylpropanoyl)dihydrolipoyllysine. 2-Methyl-1-hydroxypropyl-ThPP + Enzyme N6-(lipoyl)lysine <=> [Dihydrolipoyllysine-residue (2-methylpropanoyl)transferase] S-(2-methylpropanoyl)dihydrolipoyllysine + Thiamin diphosphate (R07600, EC 1.2.4.4). Catalysed by 2-oxoisovalerate dehydrogenase E1 component subunit alpha: CT694_22405; 2-oxoisovalerate dehydrogenase E1 component subunit beta: CT694_22400.
- Links Thiamin diphosphate + 4-Methyl-2-oxopentanoate and 3-Methyl-1-hydroxybutyl-ThPP. 4-Methyl-2-oxopentanoate + Thiamin diphosphate <=> 3-Methyl-1-hydroxybutyl-ThPP + CO2 (R07601, EC 1.2.4.4). Catalysed by 2-oxoisovalerate dehydrogenase E1 component subunit alpha: CT694_22405; 2-oxoisovalerate dehydrogenase E1 component subunit beta: CT694_22400.
- Links 3-Methyl-1-hydroxybutyl-ThPP + Enzyme N6-(lipoyl)lysine and Thiamin diphosphate + [Dihydrolipoyllysine-residue (2-methylpropanoyl)transferase] S-(3-methylbutanoyl)dihydrolipoyllysine. 3-Methyl-1-hydroxybutyl-ThPP + Enzyme N6-(lipoyl)lysine <=> [Dihydrolipoyllysine-residue (2-methylpropanoyl)transferase] S-(3-methylbutanoyl)dihydrolipoyllysine + Thiamin diphosphate (R07602, EC 1.2.4.4). Catalysed by 2-oxoisovalerate dehydrogenase E1 component subunit alpha: CT694_22405; 2-oxoisovalerate dehydrogenase E1 component subunit beta: CT694_22400.
- Links Thiamin diphosphate + (S)-3-Methyl-2-oxopentanoic acid and 2-Methyl-1-hydroxybutyl-ThPP. (S)-3-Methyl-2-oxopentanoic acid + Thiamin diphosphate <=> 2-Methyl-1-hydroxybutyl-ThPP + CO2 (R07603, EC 1.2.4.4). Catalysed by 2-oxoisovalerate dehydrogenase E1 component subunit alpha: CT694_22405; 2-oxoisovalerate dehydrogenase E1 component subunit beta: CT694_22400.
- Links 2-Methyl-1-hydroxybutyl-ThPP + Enzyme N6-(lipoyl)lysine and Thiamin diphosphate + [Dihydrolipoyllysine-residue (2-methylpropanoyl)transferase] S-(2-methylbutanoyl)dihydrolipoyllysine. 2-Methyl-1-hydroxybutyl-ThPP + Enzyme N6-(lipoyl)lysine <=> [Dihydrolipoyllysine-residue (2-methylpropanoyl)transferase] S-(2-methylbutanoyl)dihydrolipoyllysine + Thiamin diphosphate (R07604, EC 1.2.4.4). Catalysed by 2-oxoisovalerate dehydrogenase E1 component subunit alpha: CT694_22405; 2-oxoisovalerate dehydrogenase E1 component subunit beta: CT694_22400.
- [Dihydrolipoyllysine-residue succinyltransferase] S-glutaryldihydrolipoyllysine => Enzyme N6-(dihydrolipoyl)lysine + Glutaryl-CoA. Glutaryl-CoA + Enzyme N6-(dihydrolipoyl)lysine <=> CoA + [Dihydrolipoyllysine-residue succinyltransferase] S-glutaryldihydrolipoyllysine (R02571, EC 2.3.1.61). Catalysed by 2-oxoglutarate dehydrogenase E2 component (dihydrolipoamide succinyltransferase): CT694_06815.
- [Dihydrolipoyllysine-residue succinyltransferase] S-succinyldihydrolipoyllysine => Succinyl-CoA + Enzyme N6-(dihydrolipoyl)lysine. Succinyl-CoA + Enzyme N6-(dihydrolipoyl)lysine <=> CoA + [Dihydrolipoyllysine-residue succinyltransferase] S-succinyldihydrolipoyllysine (R02570, EC 2.3.1.61). Catalysed by 2-oxoglutarate dehydrogenase E2 component (dihydrolipoamide succinyltransferase): CT694_06815.
- (R)-Lipoate => Lipoyl-AMP. ATP + (R)-Lipoate <=> Diphosphate + Lipoyl-AMP (R07770, EC 6.3.1.20). Catalysed by lipoate---protein ligase: CT694_06015.
- Octanoic acid => [Lipoyl-carrier protein E2]-N6-octanoyl-L-lysine. ATP + Octanoic acid + Lipoyl-carrier protein E2 <=> [Lipoyl-carrier protein E2]-N6-octanoyl-L-lysine + AMP + Diphosphate (R12429, EC 6.3.1.20). Catalysed by lipoate---protein ligase: CT694_06015.
- (R)-Lipoate => Lipoylprotein. ATP + (R)-Lipoate + Glycine cleavage system H <=> Lipoylprotein + AMP + Diphosphate (R12433, EC 6.3.1.20). Catalysed by lipoate---protein ligase: CT694_06015.
- Dihydrolipoate => Dihydrolipoyl-AMP. ATP + Dihydrolipoate <=> Dihydrolipoyl-AMP + Diphosphate (R12434). Catalysed by lipoate---protein ligase: CT694_06015.
- (R)-Lipoate => Enzyme N6-(lipoyl)lysine. ATP + (R)-Lipoate + Lipoyl-carrier protein E2 <=> Enzyme N6-(lipoyl)lysine + AMP + Diphosphate (R12449, EC 6.3.1.20). Catalysed by lipoate---protein ligase: CT694_06015.

## Modules complete in this genome
- Glycine cleavage system (M00621)
- Pyruvate oxidation, pyruvate => acetyl-CoA (M00307)
- Lipoic acid biosynthesis, animals and bacteria, octanoyl-ACP => dihydrolipoyl-H => dihydrolipoyl-E2 (M00883)
